Vitamins and Cofactor Biosynthesis in Bartonella tamiae Th307
Subsystem of EMBL GEMs Bartonella tamiae Th307, a genome-scale metabolic model of Bartonella tamiae Th307. It holds 6 reactions and 4 genes.
The model file names no subsystems; reactions are grouped by the subsystem or pathway that their identifiers have in BiGG, VMH, KEGG or MetaCyc, so a group may be only a fragment of its pathway.

1. Hydroxymethylpyrimidine kinase (CTP)
   4-Amino-5-hydroxymethyl-2-methylpyrimidine + CTP → 4-Amino-2-methyl-5-phosphomethylpyrimidine + CDP + H+  (cytosol)
   Genes: WP_008039040.1

2. Hydroxymethylpyrimidine kinase (UTP)
   4-Amino-5-hydroxymethyl-2-methylpyrimidine + UTP → 4-Amino-2-methyl-5-phosphomethylpyrimidine + H+ + UDP  (cytosol)
   Genes: WP_008039040.1

3. Hydroxymethylpyrimidine kinase (GTP)
   4-Amino-5-hydroxymethyl-2-methylpyrimidine + GTP → 4-Amino-2-methyl-5-phosphomethylpyrimidine + GDP + H+  (cytosol)
   Genes: WP_008039040.1

4. Phosphopantothenate-cysteine ligase, EC 6.3.2.5
   D-4'-Phosphopantothenate + CTP + L-Cysteine → N-((R)-4-Phosphopantothenoyl)-L-cysteine + CDP + H+ + Phosphate  (cytosol)
   Genes: WP_008038108.1

5. Oxygen Independent coproporphyrinogen-III oxidase
   2 S-Adenosyl-L-methionine + Coproporphyrinogen III + 2 NADPH + 2 Ferredoxin (oxidized form 4:2) → 2 CO2 + 2 5'-Deoxyadenosine + 2 H+ + 2 L-Methionine + 2 NADP+ + Protoporphyrinogen IX + 2 Ferredoxin (reduced form 4:2)  (cytosol)
   Genes: WP_008037941.1

6. 2C-methyl-D-erythritol 2,4 cyclodiphosphate dehydratase
   2-C-methyl-D-erythritol 2,4-cyclodiphosphate + H+ + Ferredoxin (reduced form 4:2) → 1-hydroxy-2-methyl-2-(E)-butenyl 4-diphosphate + H2O + Ferredoxin (oxidized form 4:2)  (cytosol)
   Genes: WP_008037513.1

Genes: WP_008037941.1, WP_008039040.1, WP_008037513.1, WP_008038108.1